Lipid metabolism > glycerolipid biosynthesis > phosphatidylcholine
Lolium perenne, MapMan bin assignment (PLAZA 5.0)

Identifier: 5.2.5
Parent bin: Lipid metabolism > glycerolipid biosynthesis
Child terms with annotated genes: Lipid metabolism > glycerolipid biosynthesis > phosphatidylcholine > phospho-base N-methyltransferase (2); Lipid metabolism > glycerolipid biosynthesis > phosphatidylcholine > CTP:phosphorylcholine cytidylyltransferase (1); Lipid metabolism > glycerolipid biosynthesis > phosphatidylcholine > aminoalcohol phosphotransferase (2); Lipid metabolism > glycerolipid biosynthesis > phosphatidylcholine > choline homeostasis (8); Lipid metabolism > glycerolipid biosynthesis > phosphatidylcholine > acyl-CoA:lysophosphatidylcholine acyltransferase (1)

Lipid metabolism > glycerolipid biosynthesis > phosphatidylcholine > phospho-base N-methyltransferase (2):
V3.Lp_chr2_0G388, V3.Lp_chr3_0G15216

Lipid metabolism > glycerolipid biosynthesis > phosphatidylcholine > CTP:phosphorylcholine cytidylyltransferase (1):
- V3.Lp_chr6_0G5052

Lipid metabolism > glycerolipid biosynthesis > phosphatidylcholine > aminoalcohol phosphotransferase (2):
- V3.Lp_chr6_0G1750
- V3.Lp_chr7_0.1G1822

Lipid metabolism > glycerolipid biosynthesis > phosphatidylcholine > choline homeostasis (8):
- V3.Lp_chr1_0G17140
- V3.Lp_chr3_0G16340
- V3.Lp_chr3_0G15856
- V3.Lp_chr3_0G16234
- V3.Lp_chr1_0G15698
- V3.Lp_chr7_0.1G500
- V3.Lp_chr6_0G7188
- V3.Lp_chr3_0G16332

Lipid metabolism > glycerolipid biosynthesis > phosphatidylcholine > acyl-CoA:lysophosphatidylcholine acyltransferase (1):
V3.Lp_chr6_0G13440
